Lysine biosynthesis - Muribaculum intestinale
KEGG pathway pary00300
Organism: Muribaculum intestinale (Prokaryotes > Bacteria > Bacteroidota > Muribaculum)
Projected from a reference pathway through KEGG orthologs, so not all of it need apply to this organism.
Class: Metabolism > Amino acid metabolism

[Lysine biosynthesis, DAP aminotransferase pathway, aspartate => lysine (module M00527, complete in this genome)]
Step 1: L-Aspartate => 4-Phospho-L-aspartate. ATP + L-Aspartate <=> ADP + 4-Phospho-L-aspartate (R00480, EC 2.7.2.4). Catalysed by aspartate kinase: A4V02_05205; bifunctional aspartokinase / homoserine dehydrogenase 1: A4V02_01750.
Step 2: 4-Phospho-L-aspartate => L-Aspartate 4-semialdehyde. L-Aspartate 4-semialdehyde + Orthophosphate + NADP+ <=> 4-Phospho-L-aspartate + NADPH + H+ (R02291, EC 1.2.1.11). Catalysed by aspartate-semialdehyde dehydrogenase: A4V02_12990.
Step 3: L-Aspartate 4-semialdehyde => (2S,4S)-4-Hydroxy-2,3,4,5-tetrahydrodipicolinate. L-Aspartate 4-semialdehyde + Pyruvate <=> (2S,4S)-4-Hydroxy-2,3,4,5-tetrahydrodipicolinate + H2O (R10147, EC 4.3.3.7). Catalysed by 4-hydroxy-tetrahydrodipicolinate synthase: A4V02_06705.
Step 4: (2S,4S)-4-Hydroxy-2,3,4,5-tetrahydrodipicolinate => 2,3,4,5-Tetrahydrodipicolinate. 2,3,4,5-Tetrahydrodipicolinate + NAD+ + H2O <=> (2S,4S)-4-Hydroxy-2,3,4,5-tetrahydrodipicolinate + NADH + H+ (R04198, EC 1.17.1.8). Catalysed by 4-hydroxy-tetrahydrodipicolinate reductase: A4V02_12155. Alternatively: 2,3,4,5-Tetrahydrodipicolinate + NADP+ + H2O <=> (2S,4S)-4-Hydroxy-2,3,4,5-tetrahydrodipicolinate + NADPH + H+ (R04199, EC 1.17.1.8). Catalysed by 4-hydroxy-tetrahydrodipicolinate reductase: A4V02_12155.
Step 5: 2,3,4,5-Tetrahydrodipicolinate <=> LL-2,6-Diaminoheptanedioate. LL-2,6-Diaminoheptanedioate + 2-Oxoglutarate <=> 2,3,4,5-Tetrahydrodipicolinate + L-Glutamate + H2O (R07613, EC 2.6.1.83). Catalysed by LL-diaminopimelate aminotransferase: A4V02_01835, A4V02_07575.
Step 6: LL-2,6-Diaminoheptanedioate <=> meso-2,6-Diaminoheptanedioate (R02735, EC 5.1.1.7). Catalysed by diaminopimelate epimerase: A4V02_07570.
Step 7: meso-2,6-Diaminoheptanedioate => L-Lysine. meso-2,6-Diaminoheptanedioate <=> L-Lysine + CO2 (R00451, EC 4.1.1.20). Catalysed by diaminopimelate decarboxylase: A4V02_05200.

[Further reactions]
N-Succinyl-2-L-amino-6-oxoheptanedioate <=> N-Succinyl-LL-2,6-diaminoheptanedioate. N-Succinyl-LL-2,6-diaminoheptanedioate + 2-Oxoglutarate <=> N-Succinyl-2-L-amino-6-oxoheptanedioate + L-Glutamate (R04475, EC 2.6.1.17). Catalysed by acetylornithine/N-succinyldiaminopimelate aminotransferase: A4V02_12340.
L-2-Amino-6-oxoheptanedioate <=> meso-2,6-Diaminoheptanedioate. meso-2,6-Diaminoheptanedioate + NADP+ + H2O <=> L-2-Amino-6-oxoheptanedioate + Ammonia + NADPH + H+ (R02755, EC 1.4.1.16). Catalysed by diaminopimelate dehydrogenase: A4V02_06740.
meso-2,6-Diaminoheptanedioate => UDP-N-acetylmuramoyl-L-alanyl-gamma-D-glutamyl-meso-2,6-diaminopimelate. ATP + UDP-N-acetylmuramoyl-L-alanyl-D-glutamate + meso-2,6-Diaminoheptanedioate <=> ADP + Orthophosphate + UDP-N-acetylmuramoyl-L-alanyl-gamma-D-glutamyl-meso-2,6-diaminopimelate (R02788, EC 6.3.2.13). Catalysed by UDP-N-acetylmuramoyl-L-alanyl-D-glutamate--2,6-diaminopimelate ligase: A4V02_11290.
UDP-N-acetylmuramoyl-L-alanyl-gamma-D-glutamyl-meso-2,6-diaminopimelate => UDP-N-acetylmuramoyl-L-alanyl-D-glutamyl-6-carboxy-L-lysyl-D-alanyl-D-alanine. ATP + UDP-N-acetylmuramoyl-L-alanyl-gamma-D-glutamyl-meso-2,6-diaminopimelate + D-Alanyl-D-alanine <=> ADP + Orthophosphate + UDP-N-acetylmuramoyl-L-alanyl-D-glutamyl-6-carboxy-L-lysyl-D-alanyl-D-alanine (R04617, EC 6.3.2.10). Catalysed by Alr-MurF fusion protein: A4V02_06995; UDP-N-acetylmuramoyl-tripeptide--D-alanyl-D-alanine ligase: A4V02_09175.
L-Homoserine <=> L-Aspartate 4-semialdehyde. L-Homoserine + NAD+ <=> L-Aspartate 4-semialdehyde + NADH + H+ (R01773, EC 1.1.1.3). Catalysed by bifunctional aspartokinase / homoserine dehydrogenase 1: A4V02_01750.
L-Homoserine <=> L-Aspartate 4-semialdehyde. L-Homoserine + NADP+ <=> L-Aspartate 4-semialdehyde + NADPH + H+ (R01775, EC 1.1.1.3). Catalysed by bifunctional aspartokinase / homoserine dehydrogenase 1: A4V02_01750.

[Compounds on the reference map, across all species]
Acetyl-CoA; 2-Oxoglutarate; L-Lysine; L-Aspartate; L-Homoserine; 2-Oxoadipate; L-Aspartate 4-semialdehyde; N6-(L-1,3-Dicarboxypropyl)-L-lysine; LL-2,6-Diaminoheptanedioate; meso-2,6-Diaminoheptanedioate; L-2-Aminoadipate; (R)-2-Hydroxybutane-1,2,4-tricarboxylate; 4-Phospho-L-aspartate; L-2-Amino-6-oxoheptanedioate; 2,3,4,5-Tetrahydrodipicolinate; (Z)-But-1-ene-1,2,4-tricarboxylate; L-2-Aminoadipate 6-semialdehyde; N6-Acetyl-LL-2,6-diaminoheptanedioate; N-Succinyl-LL-2,6-diaminoheptanedioate; N-Succinyl-2-L-amino-6-oxoheptanedioate; UDP-N-acetylmuramoyl-L-alanyl-gamma-D-glutamyl-meso-2,6-diaminopimelate; UDP-N-acetylmuramoyl-L-alanyl-D-glutamyl-6-carboxy-L-lysyl-D-alanyl-D-alanine; alpha-Aminoadipoyl-S-acyl enzyme; N-Acetyl-L-2-amino-6-oxopimelate; L-2-Aminoadipate adenylate; Homoisocitrate; L-Pyrrolysine; LysW-gamma-L-alpha-aminoadipate; LysW-gamma-L-alpha-aminoadipyl 6-phosphate; LysW-gamma-L-alpha-aminoadipate 6-semialdehyde; LysW-gamma-L-lysine; (2S,4S)-4-Hydroxy-2,3,4,5-tetrahydrodipicolinate; (2R,3R)-3-Methylornithine; (2R,3R)-3-Methylornithinyl-N6-lysine; (2R,3R)-3-Methylglutamyl-5-semialdehyde-N6-lysine

[Modules complete in this genome]
Lysine biosynthesis, DAP dehydrogenase pathway, aspartate => lysine (M00526)
Lysine biosynthesis, DAP aminotransferase pathway, aspartate => lysine (M00527)

[Related pathways]
Glycolysis / Gluconeogenesis; Citrate cycle (TCA cycle); Alanine, aspartate and glutamate metabolism; Glycine, serine and threonine metabolism; Peptidoglycan biosynthesis; Pyruvate metabolism
